A KEGG organism pathway
Organism: Granulicella tundricola (Prokaryotes > Bacteria > Acidobacteriota > Granulicella)
The steps and any description are KEGG's general ones. This genome's genes are matched to them by orthology.

[Reaction sequence 1]
1. Phosphoenolpyruvate + D-Erythrose 4-phosphate => 2-Dehydro-3-deoxy-D-arabino-heptonate 7-phosphate. Phosphoenolpyruvate + D-Erythrose 4-phosphate + H2O <=> 2-Dehydro-3-deoxy-D-arabino-heptonate 7-phosphate + Orthophosphate (R01826, EC 2.5.1.54). Catalysed by 3-deoxy-7-phosphoheptulonate synthase: AciX9_0665.
2. 2-Dehydro-3-deoxy-D-arabino-heptonate 7-phosphate => 3-Dehydroquinate. 2-Dehydro-3-deoxy-D-arabino-heptonate 7-phosphate <=> 3-Dehydroquinate + Orthophosphate (R03083, EC 4.2.3.4). Catalysed by 3-dehydroquinate synthase: AciX9_1145, AciX9_0192.
3. 3-Dehydroquinate <=> 3-Dehydroshikimate. 3-Dehydroquinate <=> 3-Dehydroshikimate + H2O (R03084, EC 4.2.1.10). Catalysed by 3-dehydroquinate dehydratase / shikimate dehydrogenase: AciX9_2594.
4. 3-Dehydroshikimate <=> Shikimate. Shikimate + NADP+ <=> 3-Dehydroshikimate + NADPH + H+ (R02413, EC 1.1.1.25). Catalysed by 3-dehydroquinate dehydratase / shikimate dehydrogenase: AciX9_2594.
5. Shikimate => Shikimate 3-phosphate. ATP + Shikimate <=> ADP + Shikimate 3-phosphate (R02412, EC 2.7.1.71). Catalysed by shikimate kinase: AciX9_1288.
6. Shikimate 3-phosphate <=> 5-O-(1-Carboxyvinyl)-3-phosphoshikimate. Phosphoenolpyruvate + Shikimate 3-phosphate <=> Orthophosphate + 5-O-(1-Carboxyvinyl)-3-phosphoshikimate (R03460, EC 2.5.1.19). Catalysed by 3-phosphoshikimate 1-carboxyvinyltransferase: AciX9_2351.
7. 5-O-(1-Carboxyvinyl)-3-phosphoshikimate => Chorismate. 5-O-(1-Carboxyvinyl)-3-phosphoshikimate <=> Chorismate + Orthophosphate (R01714, EC 4.2.3.5). Catalysed by chorismate synthase: AciX9_1133.

[Reaction sequence 2]
1. Chorismate => Anthranilate. Chorismate + Ammonia <=> Anthranilate + Pyruvate + H2O (R00985, EC 4.1.3.27). Catalysed by anthranilate synthase component I: AciX9_3036. Alternatively: Chorismate + L-Glutamine <=> Anthranilate + Pyruvate + L-Glutamate (R00986, EC 4.1.3.27). Catalysed by anthranilate synthase component I: AciX9_3036.
2. Anthranilate <=> N-(5-Phospho-D-ribosyl)anthranilate. N-(5-Phospho-D-ribosyl)anthranilate + Diphosphate <=> Anthranilate + 5-Phospho-alpha-D-ribose 1-diphosphate (R01073, EC 2.4.2.18). Catalysed by anthranilate phosphoribosyltransferase: AciX9_3230.
3. N-(5-Phospho-D-ribosyl)anthranilate <=> 1-(2-Carboxyphenylamino)-1-deoxy-D-ribulose 5-phosphate (R03509, EC 5.3.1.24). Catalysed by phosphoribosylanthranilate isomerase: AciX9_3549.
4. 1-(2-Carboxyphenylamino)-1-deoxy-D-ribulose 5-phosphate <=> Indoleglycerol phosphate. 1-(2-Carboxyphenylamino)-1-deoxy-D-ribulose 5-phosphate <=> Indoleglycerol phosphate + CO2 + H2O (R03508, EC 4.1.1.48). Catalysed by indole-3-glycerol phosphate synthase: AciX9_3548.
5. Indoleglycerol phosphate <=> L-Tryptophan. L-Serine + Indoleglycerol phosphate <=> L-Tryptophan + D-Glyceraldehyde 3-phosphate + H2O (R02722, EC 4.2.1.20). Catalysed by tryptophan synthase alpha chain: AciX9_0663; tryptophan synthase beta chain: AciX9_0661.

[Reaction sequence 3]
1. Chorismate <=> Prephenate (R01715, EC 5.4.99.5). Catalysed by chorismate mutase: AciX9_0664.
2. Prephenate => Phenylpyruvate. Prephenate <=> Phenylpyruvate + H2O + CO2 (R01373, EC 4.2.1.51). Catalysed by prephenate dehydratase: AciX9_2637.
3. Phenylpyruvate <=> L-Phenylalanine. L-Phenylalanine + 2-Oxoglutarate <=> Phenylpyruvate + L-Glutamate (R00694, EC 2.6.1.1, 2.6.1.9). Catalysed by aspartate aminotransferase: AciX9_2835; histidinol-phosphate aminotransferase: AciX9_2900, AciX9_3064.

[Reaction sequence 4]
1. Chorismate <=> Prephenate. Reaction R01715 (AciX9_0664), as in step 1 of reaction sequence 3.
2. Prephenate <=> 3-(4-Hydroxyphenyl)pyruvate. Prephenate + NAD+ <=> 3-(4-Hydroxyphenyl)pyruvate + CO2 + NADH + H+ (R01728, EC 1.3.1.12). Catalysed by prephenate dehydrogenase: AciX9_0668.
3. 3-(4-Hydroxyphenyl)pyruvate <=> L-Tyrosine. L-Tyrosine + 2-Oxoglutarate <=> 3-(4-Hydroxyphenyl)pyruvate + L-Glutamate (R00734, EC 2.6.1.1, 2.6.1.9). Catalysed by aspartate aminotransferase: AciX9_2835; histidinol-phosphate aminotransferase: AciX9_2900, AciX9_3064.

[Further reactions]
L-Arogenate => L-Phenylalanine. L-Arogenate <=> L-Phenylalanine + H2O + CO2 (R00691, EC 4.2.1.51). Catalysed by prephenate dehydratase: AciX9_2637.
Indoleglycerol phosphate <=> Indole. Indoleglycerol phosphate <=> Indole + D-Glyceraldehyde 3-phosphate (R02340, EC 4.2.1.20). Catalysed by tryptophan synthase alpha chain: AciX9_0663; tryptophan synthase beta chain: AciX9_0661.
Indole => L-Tryptophan. L-Serine + Indole <=> L-Tryptophan + H2O (R00674, EC 4.2.1.20). Catalysed by tryptophan synthase alpha chain: AciX9_0663; tryptophan synthase beta chain: AciX9_0661.
L-Phenylalanine => L-Tyrosine. Tetrahydrobiopterin + L-Phenylalanine + Oxygen <=> Dihydrobiopterin + L-Tyrosine + H2O (R01795, EC 1.14.16.1). Catalysed by phenylalanine-4-hydroxylase: AciX9_2100.

This pathway is Phenylalanine, tyrosine and tryptophan biosynthesis - Granulicella tundricola.
KEGG pathway acm00400
Class: Metabolism > Amino acid metabolism

[Modules complete in this genome]
Shikimate pathway, phosphoenolpyruvate + erythrose-4P => chorismate (M00022)
